Organism: Tauraco erythrolophus. Proteins placed by automatic annotation (unreviewed entries).

Sub-pathway: L-cysteine from L-homocysteine and L-serine
Step 2 of 2: cystathionine gamma-lyase (EC 4.4.1.1); homocysteine desulfhydrase (EC 4.4.1.2). Genes: N340_08487 (A0A093CFK0)
  L,L-cystathionine + H2O = 2-oxobutanoate + L-cysteine + NH4(+) [RHEA:14005]
  L-homocysteine + H2O = 2-oxobutanoate + hydrogen sulfide + NH4(+) + H(+) [RHEA:14501]
  L-cysteine + H2O = hydrogen sulfide + pyruvate + NH4(+) + H(+) [RHEA:24931]
  L-homoserine = 2-oxobutanoate + NH4(+) [RHEA:24923]
  L-selenocystathionine + H2O = L-selenocysteine + 2-oxobutanoate + NH4(+) [RHEA:31151]

Pathway: L-cysteine biosynthesis (amino-acid biosynthesis) in Tauraco erythrolophus.
